Ubiquinone biosynthesis in Acidihalobacter yilgarnensis

Class: Cofactor biosynthesis. Proteins placed by automatic annotation (unreviewed entries).

Member: 2-methoxy-6-polyprenyl-1,4-benzoquinol methylase (EC 2.1.1.201); demethylmenaquinone methyltransferase (EC 2.1.1.163). Genes: ubiE (BI364_00200, A0A1D8IJU3)
  a 2-methoxy-6-(all-trans-polyprenyl)benzene-1,4-diol + S-adenosyl-L-methionine = a 5-methoxy-2-methyl-3-(all-trans-polyprenyl)benzene-1,4-diol + S-adenosyl-L-homocysteine + H(+) [RHEA:28286]
  a 2-demethylmenaquinol + S-adenosyl-L-methionine = a menaquinol + S-adenosyl-L-homocysteine + H(+) [RHEA:42640]
Member: 4-hydroxy-3-polyprenylbenzoate decarboxylase (EC 4.1.1.98). Genes: ubiD (BI364_00035, A0A1D8IJK8)
  a 4-hydroxy-3-(all-trans-polyprenyl)benzoate + H(+) = a 2-(all-trans-polyprenyl)phenol + CO2 [RHEA:41680]
Member: 3-demethylubiquinol 3-O-methyltransferase (EC 2.1.1.64); 2-polyprenyl-6-hydroxyphenol methylase (EC 2.1.1.222). Genes: ubiG (BI364_06335, A0A1D8IMC7)
  a 3-demethylubiquinol + S-adenosyl-L-methionine = a ubiquinol + S-adenosyl-L-homocysteine + H(+) [RHEA:44380]
  a 3-(all-trans-polyprenyl)benzene-1,2-diol + S-adenosyl-L-methionine = a 2-methoxy-6-(all-trans-polyprenyl)phenol + S-adenosyl-L-homocysteine + H(+) [RHEA:31411]
Member: 3-demethoxyubiquinol 3-hydroxylase (EC 1.14.99.60). Genes: coq7 (BI364_01675, A0A1D8IK85)
  a 5-methoxy-2-methyl-3-(all-trans-polyprenyl)benzene-1,4-diol + AH2 + O2 = a 3-demethylubiquinol + A + H2O [RHEA:50908]
Other members. Genes: ubiJ (BI364_00205, A0A1D8IJI6), ubiB (BI364_00210, A0A1D8IJN3), BI364_01790 (A0A1D8IKB9), BI364_01785 (A0A1D8IKE3), ubiU (BI364_05080, A0A1D8ILU4), ubiV (BI364_05085, A0A1D8ILV9), ubiK (BI364_15675, A0A1D8IRP5)
